Organism: Litoreibacter meonggei. Proteins placed by automatic annotation (unreviewed entries).

Member: cytochrome-c oxidase (EC 7.1.1.9). Genes: BCF46_3438 (A0A497VF75), BCF46_0342 (A0A497X4L2)
  4 Fe(II)-[cytochrome c] + O2 + 8 H(+)(in) = 4 Fe(III)-[cytochrome c] + 2 H2O + 4 H(+)(out) [RHEA:11436]
Other members. Genes: BCF46_3435 (A0A497VPK0)

Pathway: oxidative phosphorylation (energy metabolism) in Litoreibacter meonggei.
